EMBL GEMs Actinobacillus suis ATCC 33415: genome-scale metabolic model of Actinobacillus suis ATCC 33415
Built automatically with CarveMe from the RefSeq genome (Machado et al. 2018, PMID 30192979).

The model has 1674 reactions, 1188 metabolites and 757 genes. Metabolites by compartment: cytosol 755, periplasm 245, extracellular space 188.
The model file names no subsystems; reactions are grouped by the subsystem or pathway that their identifiers have in BiGG, VMH, KEGG or MetaCyc, so a group may be only a fragment of its pathway.

Subsystems (reactions, genes):
- Exchange and demand reactions: 193, 0
- Cofactor and Prosthetic Group Biosynthesis: 149, 125
- Glycerophospholipid metabolism: 146, 15
- Transport, Inner Membrane: 140, 87
- Cell Envelope Biosynthesis: 116, 39
- Nucleotide Salvage Pathway: 108, 42
- Transport, Outer Membrane Porin: 79, 4
- Alternate Carbon Metabolism: 74, 61
- Transport: 66, 89
- Membrane Lipid Metabolism: 54, 23
- Lipopolysaccharide Biosynthesis / Recycling: 48, 37
- Transport, extracellular: 42, 30
- Inorganic Ion Transport and Metabolism: 40, 33
- Murein Recycling: 30, 27
- Oxidative Phosphorylation: 30, 30
- Transport, Outer Membrane: 23, 3
- Purine and Pyrimidine Biosynthesis: 22, 18
- Glycolysis / Gluconeogenesis: 20, 25
- Tyrosine, Tryptophan, and Phenylalanine Metabolism: 19, 19
- Arginine and proline metabolism: 18, 17
- Methionine Metabolism: 18, 14
- Valine, leucine, and isoleucine metabolism: 15, 13
- Murein Biosynthesis: 13, 9
- Cysteine Metabolism: 13, 21
- Threonine and Lysine Metabolism: 13, 14
- Reactions with no subsystem: 13, 7
- Citric Acid Cycle: 12, 17
- Pentose phosphate pathway: 11, 9
- Folate Metabolism: 10, 8
- Histidine metabolism: 10, 9
- Pyruvate metabolism: 9, 15
- Alanine and Aspartate Metabolism: 9, 9
- Glycine and Serine Metabolism: 9, 9
- Nitrogen metabolism: 6, 10
- Carbohydrates and related molecules: 5, 1
- 4 hydroxyphenylacetate catabolism: 5, 1
- Fatty Acid Metabolism: 5, 0
- Glutamate metabolism: 5, 4
- Anaplerotic Reactions: 5, 6
- NAD Metabolism: 4, 2
- Nucleotides: 3, 3
- Fatty acid activation: 3, 2
- Methylglyoxal Metabolism: 3, 3
- Sulfur metabolism: 2, 3
- Vitamins and Cofactor Biosynthesis: 2, 2
- Riboflavin metabolism: 2, 2
- Phosphate and sulfur: 2, 1
- Energy Metabolism: 2, 0
- Central Metabolism: 2, 2
- Putative Transporters: 2, 1
- Glyoxylate Metabolism: 2, 2
- Glyoxylate and dicarboxylate metabolism: 2, 1
- Amino acids and related molecules: 2, 2
- Biomass and maintenance functions: 2, 3
- Gluconeogenesis: 2, 0
- Glycine, serine, alanine, and threonine metabolism: 2, 1
- Propanoate metabolism: 1, 1
- Redox Metabolism: 1, 1
- Phenylalanine, tyrosine and tryptophan biosynthesis: 1, 2
- ATP-driven transport: 1, 4
- ARG transport: 1, 1
- UTP/CTP de novo Synthesis: 1, 0
- Fatty Acid Degradation: 1, 1
- Membrane bioenergetics: 1, 1
- Glycerolipid metabolism: 1, 1
- Calvin cycle/Pentose phosphate pathway: 1, 1
- Butanoate metabolism: 1, 2
- Polyprenyl Metabolism: 1, 1
- Inositol Metabolism: 1, 0
- Channel-type facilitator: 1, 1
- Respiratory chain: 1, 0
- Pyrimidine metabolism: 1, 1
- Folate biosynthesis: 1, 1
- TCA cycle: 1, 1
- Vitamin B6 metabolism: 1, 1
- Galactose metabolism: 1, 1
- Raffinose Metabolism: 1, 1
- Alternate Carbon source: 1, 0
- Fructose and mannose metabolism: 1, 0
- Secondary transporters: 1, 1
- Oxidoreduction of electron transfer metabolites: 1, 0
- FUM transport: 1, 3
- Cofactor and Prosthetic Group Metabolism: 1, 3
- Nucleotide interconversion: 1, 0
- Thiamine metabolism: 1, 0
- Tryptophan metabolism: 1, 1
- Aminosugar metabolism: 1, 0
- UREA CYCLE: 1, 7

Biomass reaction Biomass reaction: 0.000215957 10-Formyltetrahydrofolate + 0.497466 L-Alanine + 0.000215957 S-Adenosyl-L-methionine + 0.286451 L-Arginine + 0.233442 L-Asparagine + 0.233442 L-Aspartate + 52.4155 ATP + 0.00504062 Calcium + 0.00504062 Chloride + 0.000557809 Coenzyme A + 9.68419e-05 Co2+ + 0.129292 CTP + 0.000686609 Cu2+ + 0.0886878 L-Cysteine + 0.0253397 DATP + 0.0261638 DCTP + 0.0261638 DGTP + 0.0253397 DTTP + 0.000215957 Flavin adenine dinucleotide oxidized + 0.00650293 Fe2+ + 0.00756142 Fe3+ + 0.254849 L-Glutamine + 0.254849 L-Glutamate + 0.59329 Glycine + 0.208303 GTP + 47.0666 H2O + 0.0917461 L-Histidine + 0.281354 L-Isoleucine + 0.189029 Potassium + 0.436303 L-Leucine + 0.332324 L-Lysine + 0.148832 L-Methionine + 0.00840103 Magnesium + 0.000215957 5,10-Methylenetetrahydrofolate + 0.000669178 Mn2+ + 9.68419e-05 Menaquinol 8 + 0.00177318 Nicotinamide adenine dinucleotide + 0.000432883 Nicotinamide adenine dinucleotide phosphate + 0.179414 L-Phenylalanine + 0.214074 L-Proline + 0.000215957 Pyridoxal 5'-phosphate + 0.000215957 Riboflavin + 0.208977 L-Serine + 0.004201 Sulfate + 0.000215957 5,6,7,8-Tetrahydrofolate + 0.000215957 Thiamine diphosphate + 0.245675 L-Threonine + 0.0550478 L-Tryptophan + 0.133541 L-Tyrosine + 0.0968419 Undecaprenyl-diphospho-N-acetylmuramoyl-(N-acetylglucosamine)-L-ala-D-glu-meso-2,6-diaminopimeloyl-D-ala-D-ala + 0.139553 UTP + 0.409798 L-Valine + 0.000330231 Zinc => 52.2462 ADP + 52.2462 H+ + 52.242 Phosphate + 0.749462 Diphosphate